Fatty acid beta-oxidation in Halobaculum saliterrae

Class: Lipid metabolism. Proteins placed by automatic annotation (unreviewed entries).

Other members. Genes: GRX01_13680 (A0A6B0SUR5)
